Pathway: Inositol phosphate metabolism - Bacteroides mucinivorans CG01
KEGG pathway bmuc00562
Organism: Bacteroides mucinivorans CG01
The steps and any description are KEGG's general ones. This genome's genes are matched to them by orthology.
Only part of this genome's gene assignments is listed here.
Class: Metabolism > Carbohydrate metabolism

## Reactions
- Glycerone phosphate => D-Glyceraldehyde 3-phosphate. D-Glyceraldehyde 3-phosphate <=> Glycerone phosphate (R01015, EC 5.3.1.1). Catalysed by triosephosphate isomerase (TIM): tpiA (VCM39_04250).
